Fatty acid biosynthesis in Petrotoga mobilis SJ95

Class: Lipid metabolism. Proteins placed by automatic annotation (unreviewed entries).

Member: 3-oxoacyl-[acyl-carrier-protein] reductase (EC 1.1.1.100). Genes: Pmob_0517 (A9BH21)
  a (3R)-hydroxyacyl-[ACP] + NADP(+) = a 3-oxoacyl-[ACP] + NADPH + H(+) [RHEA:17397]
Member: beta-ketoacyl-[acyl-carrier-protein] synthase I (EC 2.3.1.41); beta-ketoacyl-[acyl-carrier-protein] synthase II (EC 2.3.1.179). Genes: Pmob_1038 (A9BK16)
  a fatty acyl-[ACP] + malonyl-[ACP] + H(+) = a 3-oxoacyl-[ACP] + holo-[ACP] + CO2 [RHEA:22836]
  (9Z)-hexadecenoyl-[ACP] + malonyl-[ACP] + H(+) = 3-oxo-(11Z)-octadecenoyl-[ACP] + holo-[ACP] + CO2 [RHEA:55040]
